Wybutosine-tRNA(Phe) biosynthesis in Piedraia hortae CBS 480.64

Class: tRNA modification. Proteins placed by automatic annotation (unreviewed entries).

Member: tRNA 4-demethylwyosine synthase (AdoMet-dependent) (EC 4.1.3.44). Genes: K470DRAFT_249619 (A0A6A7BVM2)
  N(1)-methylguanosine(37) in tRNA(Phe) + pyruvate + S-adenosyl-L-methionine = 4-demethylwyosine(37) in tRNA(Phe) + 5'-deoxyadenosine + L-methionine + CO2 + H2O [RHEA:36347]
Member: tRNA(Phe) [7-(3-amino-3-carboxypropyl)wyosine(37)-O]-methyltransferase (EC 2.1.1.290); tRNA(Phe) {7-[3-amino-3-(methoxycarbonyl)propyl]wyosine(37)-N}-methoxycarbonyltransferase (EC 2.3.1.231). Genes: K470DRAFT_256678 (A0A6A7C467)
  7-[(3S)-3-amino-3-carboxypropyl]wyosine(37) in tRNA(Phe) + S-adenosyl-L-methionine = 7-[(3S)-(3-amino-3-methoxycarbonyl)propyl]wyosine(37) in tRNA(Phe) + S-adenosyl-L-homocysteine [RHEA:36903]
  7-[(3S)-(3-amino-3-methoxycarbonyl)propyl]wyosine(37) in tRNA(Phe) + S-adenosyl-L-methionine + CO2 = wybutosine(37) in tRNA(Phe) + S-adenosyl-L-homocysteine + 2 H(+) [RHEA:37119]
